Pathway: Cysteine and methionine metabolism - Malania oleifera
KEGG pathway mof00270
Organism: Malania oleifera (Eukaryotes > Plants > Eudicots > Ximeniaceae)
Derived from the reference map by orthology, which does not show that the pathway is active here.
Class: Metabolism > Amino acid metabolism

Methionine salvage pathway (module M00034, complete in this genome)
1. L-Methionine => S-Adenosyl-L-methionine. Orthophosphate + Diphosphate + S-Adenosyl-L-methionine <=> ATP + L-Methionine + H2O (R00177, EC 2.5.1.6). Catalysed by S-adenosylmethionine synthetase: 131151677, 131154395, 131155558, 131168100.
2. S-Adenosyl-L-methionine => S-Adenosylmethioninamine. S-Adenosyl-L-methionine + H+ <=> S-Adenosylmethioninamine + CO2 (R00178, EC 4.1.1.50). Catalysed by S-adenosylmethionine decarboxylase: 131150180, 131153077, 131157040.
3. S-Adenosylmethioninamine => 5'-Methylthioadenosine. S-Adenosylmethioninamine + Putrescine <=> 5'-Methylthioadenosine + Spermidine (R01920, EC 2.5.1.16). Catalysed by spermidine synthase: 131144345, 131145415, 131146282.
4. 5'-Methylthioadenosine => 5-Methylthio-D-ribose. 5'-Methylthioadenosine + H2O <=> Adenine + 5-Methylthio-D-ribose (R01401, EC 3.2.2.16). Catalysed by 5'-methylthioadenosine nucleosidase: 131155364.
5. 5-Methylthio-D-ribose => S-Methyl-5-thio-D-ribose 1-phosphate. ATP + 5-Methylthio-D-ribose <=> ADP + S-Methyl-5-thio-D-ribose 1-phosphate (R04143, EC 2.7.1.100). Catalysed by 5-methylthioribose kinase: 131155477, 131155481, 131155878.
6. S-Methyl-5-thio-D-ribose 1-phosphate <=> S-Methyl-5-thio-D-ribulose 1-phosphate (R04420, EC 5.3.1.23). Catalysed by methylthioribose-1-phosphate isomerase: 131144609.
7. S-Methyl-5-thio-D-ribulose 1-phosphate => 2,3-Diketo-5-methylthiopentyl-1-phosphate. S-Methyl-5-thio-D-ribulose 1-phosphate <=> 2,3-Diketo-5-methylthiopentyl-1-phosphate + H2O (R07392, EC 4.2.1.109). Catalysed by methylthioribulose 1-phosphate dehydratase / enolase-phosphatase E1: 131149508, 131158079.
8. 2,3-Diketo-5-methylthiopentyl-1-phosphate => 2-Hydroxy-3-keto-5-methylthiopentenyl-1-phosphate. Reaction R07393. No gene is listed for this step.
9. 2-Hydroxy-3-keto-5-methylthiopentenyl-1-phosphate => 1,2-Dihydroxy-5-(methylthio)pent-1-en-3-one. Reaction R07394. No gene is listed for this step.
- Alternative to steps 8-9: 2,3-Diketo-5-methylthiopentyl-1-phosphate => 1,2-Dihydroxy-5-(methylthio)pent-1-en-3-one. 2,3-Diketo-5-methylthiopentyl-1-phosphate + H2O <=> 1,2-Dihydroxy-5-(methylthio)pent-1-en-3-one + Orthophosphate (R07395, EC 3.1.3.77). Catalysed by methylthioribulose 1-phosphate dehydratase / enolase-phosphatase E1: 131149508, 131158079.
10. 1,2-Dihydroxy-5-(methylthio)pent-1-en-3-one => 4-Methylthio-2-oxobutanoic acid. 1,2-Dihydroxy-5-(methylthio)pent-1-en-3-one + Oxygen <=> 4-Methylthio-2-oxobutanoic acid + Formate (R07364, EC 1.13.11.54). Catalysed by 1,2-dihydroxy-3-keto-5-methylthiopentene dioxygenase: 131150292, 131152130.
11. 4-Methylthio-2-oxobutanoic acid => L-Methionine. 4-Methylthio-2-oxobutanoic acid + L-Glutamate <=> L-Methionine + 2-Oxoglutarate (R07396, EC 2.6.1.5). Catalysed by tyrosine aminotransferase: 131147650, 131149740. Alternatively: L-Glutamine + 4-Methylthio-2-oxobutanoic acid <=> 2-Oxoglutaramate + L-Methionine (R12507, EC 2.6.1.117). Catalysed by L-glutamine---4-(methylsulfanyl)-2-oxobutanoate aminotransferase: 131161388.

Methionine biosynthesis, aspartate => homoserine => methionine (module M00017, complete in this genome)
1. L-Aspartate => 4-Phospho-L-aspartate. ATP + L-Aspartate <=> ADP + 4-Phospho-L-aspartate (R00480, EC 2.7.2.4). Catalysed by aspartate kinase: 131167730; bifunctional aspartokinase / homoserine dehydrogenase 1: 131161999.
2. 4-Phospho-L-aspartate => L-Aspartate 4-semialdehyde. L-Aspartate 4-semialdehyde + Orthophosphate + NADP+ <=> 4-Phospho-L-aspartate + NADPH + H+ (R02291, EC 1.2.1.11). Catalysed by aspartate-semialdehyde dehydrogenase: 131153121.
3. L-Aspartate 4-semialdehyde <=> L-Homoserine. L-Homoserine + NAD+ <=> L-Aspartate 4-semialdehyde + NADH + H+ (R01773, EC 1.1.1.3). Catalysed by bifunctional aspartokinase / homoserine dehydrogenase 1: 131161999. Alternatively: L-Homoserine + NADP+ <=> L-Aspartate 4-semialdehyde + NADPH + H+ (R01775, EC 1.1.1.3). Catalysed by bifunctional aspartokinase / homoserine dehydrogenase 1: 131161999.
4. L-Homoserine <=> O-Succinyl-L-homoserine. Reaction R01777. No gene is listed for this step.
5. O-Succinyl-L-homoserine => L-Cystathionine. Reaction R03260. No gene is listed for this step.
6. From the product of step 3: L-Homoserine => O-Phospho-L-homoserine. ATP + L-Homoserine <=> ADP + O-Phospho-L-homoserine (R01771, EC 2.7.1.39). Catalysed by homoserine kinase: 131154914.
7. O-Phospho-L-homoserine => L-Cystathionine. O-Phospho-L-homoserine + L-Cysteine <=> L-Cystathionine + Orthophosphate (R13363, EC 2.5.1.160). Catalysed by plant cystathionine gamma-synthase: 131164159.
8. L-Cystathionine => L-Homocysteine. L-Cystathionine + H2O <=> L-Homocysteine + Ammonia + Pyruvate (R01286, EC 4.4.1.13). Catalysed by cysteine-S-conjugate beta-lyase: 131168277.
9. L-Homocysteine => L-Methionine. 5-Methyltetrahydropteroyltri-L-glutamate + L-Homocysteine <=> Tetrahydropteroyltri-L-glutamate + L-Methionine (R04405, EC 2.1.1.14). Catalysed by 5-methyltetrahydropteroyltriglutamate--homocysteine methyltransferase: 131143477, 131149525.

Ethylene biosynthesis, methionine => ethylene (module M00368, complete in this genome)
1. L-Methionine => S-Adenosyl-L-methionine. Reaction R00177 (131151677, 131154395, 131155558, 131168100), as in step 1 of module M00034.
2. S-Adenosyl-L-methionine => 1-Aminocyclopropane-1-carboxylate. S-Adenosyl-L-methionine <=> 1-Aminocyclopropane-1-carboxylate + 5'-Methylthioadenosine (R00179, EC 4.4.1.14). Catalysed by 1-aminocyclopropane-1-carboxylate synthase: 131158681, 131159970, 131161703; 1-aminocyclopropane-1-carboxylate synthase 1/2/6: 131158100, 131166476.
3. 1-Aminocyclopropane-1-carboxylate => Ethylene. 1-Aminocyclopropane-1-carboxylate + Ascorbate + Oxygen <=> Ethylene + Cyanide ion + Dehydroascorbate + CO2 + 2 H2O (R07214, EC 1.14.17.4). Catalysed by aminocyclopropanecarboxylate oxidase: 131148027, 131152898, 131157115, 131157693, 131157866, 131157960, 131157962, 131158707, 131161988.

Cysteine biosynthesis, serine => cysteine (module M00021, complete in this genome)
1. L-Serine <=> O-Acetyl-L-serine. L-Serine + Acetyl-CoA <=> O-Acetyl-L-serine + CoA (R00586, EC 2.3.1.30). Catalysed by serine O-acetyltransferase: 131152255, 131153005, 131158018, 131163974, 131164866.
2. O-Acetyl-L-serine + Hydrogen sulfide => L-Cysteine. O-Acetyl-L-serine + Hydrogen sulfide <=> L-Cysteine + Acetate (R00897, EC 2.5.1.47). Catalysed by cysteine synthase: 131150500, 131150501, 131152602, 131153192, 131165060; L-3-cyanoalanine synthase/ cysteine synthase: 131166866.

Methionine degradation (module M00035, partly present)
1. L-Methionine => S-Adenosyl-L-methionine. Reaction R00177 (131151677, 131154395, 131155558, 131168100), as in step 1 of module M00034.
2. S-Adenosyl-L-methionine => S-Adenosyl-L-homocysteine. S-Adenosyl-L-methionine + DNA cytosine <=> S-Adenosyl-L-homocysteine + 5-Methylcytosine in DNA (R04858, EC 2.1.1.37). Catalysed by DNA (cytosine-5)-methyltransferase 1: 131160260, 131160386, 131167974; DNA (cytosine-5)-methyltransferase 3: 131154230.
3. S-Adenosyl-L-homocysteine => L-Homocysteine. S-Adenosyl-L-homocysteine + H2O <=> Adenosine + L-Homocysteine (R00192, EC 3.13.2.1). Catalysed by adenosylhomocysteinase: 131150243.
4. L-Serine + L-Homocysteine => L-Cystathionine. Reaction R01290. No gene is listed for this step.

Further reactions
- L-Methionine => Methanethiol. L-Methionine + H2O <=> Methanethiol + Ammonia + 2-Oxobutanoate (R00654, EC 4.4.1.11). Catalysed by methionine-gamma-lyase: 131156996.
- L-Methionine => 4-Methylthio-2-oxobutanoic acid. L-Methionine + Indolepyruvate <=> 4-Methylthio-2-oxobutanoic acid + L-Tryptophan (R12055, EC 2.6.1.-). Catalysed by aromatic aminotransferase: 131158903.
- S-Adenosyl-L-methionine => Nicotianamine + 5'-Methylthioadenosine. 3 S-Adenosyl-L-methionine <=> 3 5'-Methylthioadenosine + Nicotianamine (R00075, EC 2.5.1.43). Catalysed by nicotianamine synthase: 131153219, 131153625.
- 1,2-Dihydroxy-5-(methylthio)pent-1-en-3-one => 3-(Methylthio)propanoate. 1,2-Dihydroxy-5-(methylthio)pent-1-en-3-one + Oxygen <=> 3-(Methylthio)propanoate + Formate + CO (R07363, EC 1.13.11.53). Catalysed by 1,2-dihydroxy-3-keto-5-methylthiopentene dioxygenase: 131150292, 131152130.
- L-Homocysteine => L-Methionine. S-Methyl-L-methionine + L-Homocysteine <=> 2 L-Methionine (R11063, EC 2.1.1.10). Catalysed by homocysteine S-methyltransferase: 131152437, 131154581, 131155198.
- 2-Oxobutanoate <=> (S)-2-Aminobutanoate. (S)-2-Aminobutanoate + 2-Oxoglutarate <=> 2-Oxobutanoate + L-Glutamate (R10991, EC 2.6.1.42). Catalysed by branched-chain amino acid aminotransferase: 131146290, 131161839.
- (S)-2-Aminobutanoate => gamma-L-Glutamyl-L-2-aminobutyrate. ATP + L-Glutamate + (S)-2-Aminobutanoate <=> ADP + Orthophosphate + gamma-L-Glutamyl-L-2-aminobutyrate (R10993, EC 6.3.2.2). Catalysed by glutamate---cysteine ligase: 131164833.
- gamma-L-Glutamyl-L-2-aminobutyrate => Ophthalmate. ATP + gamma-L-Glutamyl-L-2-aminobutyrate + Glycine <=> ADP + Orthophosphate + Ophthalmate (R10994, EC 6.3.2.3). Catalysed by glutathione synthase: 131154001.
- 2-Oxobutanoate <=> (S)-2-Aminobutanoate. L-Alanine + 2-Oxobutanoate <=> Pyruvate + (S)-2-Aminobutanoate (R10992, EC 2.6.1.44). Catalysed by alanine-glyoxylate transaminase / (R)-3-amino-2-methylpropionate-pyruvate transaminase: 131159205, 131159499, 131162525.
- L-Cysteine <=> Pyruvate. L-Cysteine + H2O <=> Hydrogen sulfide + Pyruvate + Ammonia (R00782, EC 4.4.1.13, 4.4.1.28). Catalysed by cysteine-S-conjugate beta-lyase: 131168277; L-cysteine desulfhydrase: 131154414, 131155118.
- 3-Sulfino-L-alanine => 3-Sulfinylpyruvate. 3-Sulfino-L-alanine + 2-Oxoglutarate <=> 3-Sulfinylpyruvate + L-Glutamate (R02619, EC 2.6.1.1). Catalysed by aspartate aminotransferase, chloroplastic: 131152208; aspartate aminotransferase, cytoplasmic: 131150581, 131158838; aspartate aminotransferase, mitochondrial: 131149602, 131160540.
- Mercaptopyruvate => 3-Mercaptolactate. 3-Mercaptolactate + NAD+ <=> Mercaptopyruvate + NADH + H+ (R03104, EC 1.1.1.27). Catalysed by L-lactate dehydrogenase: 131164517, 131166040, 131166621.
- Mercaptopyruvate => Pyruvate. Mercaptopyruvate + Thioredoxin <=> Hydrogen sulfide + Pyruvate + Thioredoxin disulfide (R03105, EC 2.8.1.2). Catalysed by thiosulfate/3-mercaptopyruvate sulfurtransferase: 131150597.
- L-Cysteine <=> Mercaptopyruvate. L-Cysteine + 2-Oxoglutarate <=> Mercaptopyruvate + Glutamate (R00896, EC 2.6.1.1). Catalysed by aspartate aminotransferase, chloroplastic: 131152208; aspartate aminotransferase, cytoplasmic: 131150581, 131158838; aspartate aminotransferase, mitochondrial: 131149602, 131160540.
- L-Cysteate <=> 3-Sulfopyruvate. L-Cysteate + 2-Oxoglutarate <=> 3-Sulfopyruvate + L-Glutamate (R02433, EC 2.6.1.1). Catalysed by aspartate aminotransferase, chloroplastic: 131152208; aspartate aminotransferase, cytoplasmic: 131150581, 131158838; aspartate aminotransferase, mitochondrial: 131149602, 131160540.
- D-Cysteine => Pyruvate. D-Cysteine + H2O <=> Hydrogen sulfide + Ammonia + Pyruvate (R01874, EC 4.4.1.15). Catalysed by D-cysteine desulfhydrase: 131144650, 131163114.
- L-Cystine => Thiocysteine. L-Cystine + H2O <=> Pyruvate + Ammonia + Thiocysteine (R02408, EC 4.4.1.13). Catalysed by cysteine-S-conjugate beta-lyase: 131168277.
- O-Phospho-L-serine <=> 3-Phosphonooxypyruvate. O-Phospho-L-serine + 2-Oxoglutarate <=> 3-Phosphonooxypyruvate + L-Glutamate (R04173, EC 2.6.1.52). Catalysed by phosphoserine aminotransferase: 131150287.
- 3-Phosphonooxypyruvate <=> 3-Phospho-D-glycerate. 3-Phospho-D-glycerate + NAD+ <=> 3-Phosphonooxypyruvate + NADH + H+ (R01513, EC 1.1.1.95). Catalysed by D-3-phosphoglycerate dehydrogenase / 2-oxoglutarate reductase: 131157543.
- O-Phospho-L-serine => L-Cysteine. O-Phospho-L-serine + Hydrogen sulfide <=> L-Cysteine + Orthophosphate (R07274, EC 2.5.1.47). Catalysed by cysteine synthase: 131150500, 131150501, 131152602, 131153192, 131165060.
- O-Acetyl-L-serine => S-Sulfo-L-cysteine. O-Acetyl-L-serine + Thiosulfate <=> S-Sulfo-L-cysteine + Acetate (R03132, EC 2.5.1.144). Catalysed by S-sulfo-L-cysteine synthase (O-acetyl-L-serine-dependent): 131143802.
- (2R)-3-Sulfolactate <=> 3-Sulfopyruvate. (2R)-3-Sulfolactate + NAD+ <=> 3-Sulfopyruvate + NADH + H+ (R07136, EC 1.1.1.37). Catalysed by malate dehydrogenase: 131150688, 131156426; malate dehydrogenase: 131145125, 131146692, 131160610, 131165108.

Modules complete in this genome
- Cysteine biosynthesis, serine => cysteine (M00021)
- Ethylene biosynthesis, methionine => ethylene (M00368)
- Methionine salvage pathway (M00034)
- Methionine biosynthesis, aspartate => homoserine => methionine (M00017)
